Organism: Aspergillus fumigatus A1163. Proteins placed by automatic annotation (unreviewed entries).

Other members. Genes: AFUB_052180 (B0Y2X3)

Pathway: S-adenosylmethioninamine biosynthesis (amine and polyamine biosynthesis) in Aspergillus fumigatus A1163.
